XMP biosynthesis via salvage pathway in Paenibacillus algicola

Class: Purine metabolism. Proteins placed by automatic annotation (unreviewed entries).

Sub-pathway: XMP from xanthine
Step 1 of 1: xanthine phosphoribosyltransferase (EC 2.4.2.22). Genes: xpt (E6C60_2739, A0A4P8XP86)
  XMP + diphosphate = xanthine + 5-phospho-alpha-D-ribose 1-diphosphate [RHEA:10800]
